Carbon fixation in photosynthetic organisms - Shewanella oncorhynchi
KEGG pathway sog00710
Organism: Shewanella oncorhynchi (Prokaryotes > Bacteria > other Gammaproteobacteria > Shewanella)
The steps and any description are KEGG's general ones. This genome's genes are matched to them by orthology.
Class: Metabolism > Energy metabolism

CAM (Crassulacean acid metabolism), dark (module M00168, complete in this genome)
1. Phosphoenolpyruvate + CO2 => Oxaloacetate. Orthophosphate + Oxaloacetate <=> H2O + Phosphoenolpyruvate + CO2 (R00345, EC 4.1.1.31). Catalysed by phosphoenolpyruvate carboxylase: ppc (RA178_20825).
2. Oxaloacetate => (S)-Malate. (S)-Malate + NAD+ <=> Oxaloacetate + NADH + H+ (R00342, EC 1.1.1.37). Catalysed by malate dehydrogenase: mdh (RA178_18595).

Reductive pentose phosphate cycle (Calvin cycle) (module M00165, partly present)
1. CO2 + D-Ribulose 1,5-bisphosphate => 3-Phospho-D-glycerate. Reaction R00024. No gene is listed for this step.
2. 3-Phospho-D-glycerate => 3-Phospho-D-glyceroyl phosphate. ATP + 3-Phospho-D-glycerate <=> ADP + 3-Phospho-D-glyceroyl phosphate (R01512, EC 2.7.2.3). Catalysed by phosphoglycerate kinase: RA178_17845.
3. 3-Phospho-D-glyceroyl phosphate => D-Glyceraldehyde 3-phosphate. D-Glyceraldehyde 3-phosphate + Orthophosphate + NAD+ <=> 3-Phospho-D-glyceroyl phosphate + NADH + H+ (R01061, EC 1.2.1.12). Catalysed by glyceraldehyde 3-phosphate dehydrogenase (phosphorylating): RA178_11725, gap (RA178_11735).
4. D-Glyceraldehyde 3-phosphate <=> Glycerone phosphate (R01015, EC 5.3.1.1). Catalysed by triosephosphate isomerase (TIM): tpiA (RA178_05380).
5. D-Glyceraldehyde 3-phosphate + Glycerone phosphate => D-Fructose 1,6-bisphosphate. D-Fructose 1,6-bisphosphate <=> Glycerone phosphate + D-Glyceraldehyde 3-phosphate (R01068, EC 4.1.2.13). Catalysed by fructose-bisphosphate aldolase, class II: fba (RA178_17840).
6. D-Fructose 1,6-bisphosphate => D-Fructose 6-phosphate. D-Fructose 1,6-bisphosphate + H2O <=> D-Fructose 6-phosphate + Orthophosphate (R00762, EC 3.1.3.11). Catalysed by fructose-1,6-bisphosphatase I: RA178_18770.
7. D-Fructose 6-phosphate + D-Glyceraldehyde 3-phosphate <=> D-Erythrose 4-phosphate + D-Xylulose 5-phosphate (R01067, EC 2.2.1.1). Catalysed by transketolase: tkt (RA178_17855).
8. D-Erythrose 4-phosphate + Glycerone phosphate => Sedoheptulose 1,7-bisphosphate. Sedoheptulose 1,7-bisphosphate <=> Glycerone phosphate + D-Erythrose 4-phosphate (R01829, EC 4.1.2.13). Catalysed by fructose-bisphosphate aldolase, class II: fba.
9. From the product of step 7: D-Erythrose 4-phosphate + D-Fructose 6-phosphate => Sedoheptulose 7-phosphate + D-Glyceraldehyde 3-phosphate. Sedoheptulose 7-phosphate + D-Glyceraldehyde 3-phosphate <=> D-Erythrose 4-phosphate + D-Fructose 6-phosphate (R08575, EC 2.2.1.2). Catalysed by transaldolase: tal (RA178_16740).
10. From the product of step 8: Sedoheptulose 1,7-bisphosphate => Sedoheptulose 7-phosphate. Reaction R01845. No gene is listed for this step.
11. Sedoheptulose 7-phosphate + D-Glyceraldehyde 3-phosphate <=> D-Ribose 5-phosphate + D-Xylulose 5-phosphate (R01641, EC 2.2.1.1). Catalysed by transketolase: tkt.
12. D-Ribose 5-phosphate <=> D-Ribulose 5-phosphate (R01056, EC 5.3.1.6). Catalysed by ribose 5-phosphate isomerase A: rpiA (RA178_05040).
13. From the product of step 11: D-Xylulose 5-phosphate => D-Ribulose 5-phosphate. D-Ribulose 5-phosphate <=> D-Xylulose 5-phosphate (R01529, EC 5.1.3.1). Catalysed by ribulose-phosphate 3-epimerase: rpe (RA178_20735).
14. D-Ribulose 5-phosphate => D-Ribulose 1,5-bisphosphate. ATP + D-Ribulose 5-phosphate <=> ADP + D-Ribulose 1,5-bisphosphate (R01523, EC 2.7.1.19). Catalysed by phosphoribulokinase: RA178_04165.

Further reactions
Oxaloacetate => Phosphoenolpyruvate. ATP + Oxaloacetate <=> ADP + Phosphoenolpyruvate + CO2 (R00341, EC 4.1.1.49). Catalysed by phosphoenolpyruvate carboxykinase (ATP): RA178_00770.
(S)-Malate <=> Pyruvate + CO2. (S)-Malate + NADP+ <=> Pyruvate + CO2 + NADPH + H+ (R00216, EC 1.1.1.40). Catalysed by malate dehydrogenase (oxaloacetate-decarboxylating)(NADP+): RA178_02600.

Modules complete in this genome
CAM (Crassulacean acid metabolism), dark (M00168)
